UDP-alpha-D-glucuronate biosynthesis in Bacillus pumilus SAFR-032

Class: Nucleotide-sugar biosynthesis. Proteins placed by automatic annotation (unreviewed entries).

Sub-pathway: UDP-alpha-D-glucuronate from UDP-alpha-D-glucose
Step 1 of 1: UDP-glucose 6-dehydrogenase (EC 1.1.1.22). Genes: BPUM_3208 (A8FHZ5), BPUM_3276 (A8FI62)
  UDP-alpha-D-glucose + 2 NAD(+) + H2O = UDP-alpha-D-glucuronate + 2 NADH + 3 H(+) [RHEA:23596]
